# Pnpla3
Organism: Mus musculus (translated from human by orthology)
Identifier: E9QNZ9

Regulation collected from pathway and interaction resources:
1. Srebf1 (Sterol regulatory element-binding protein 1) induces transcription of Pnpla3 [ExTRI, GEREDB, NTNU.Curated; PMID 20385813, 21547936]
2. Mlxipl (Carbohydrate-responsive element-binding protein) induces transcription of Pnpla3 [ExTRI, NTNU.Curated; PMID 22338072]
3. Nr1h3 (Oxysterols receptor LXR-alpha) induces transcription of Pnpla3 [NTNU.Curated; PMID 21547936]